Organism: Bartonella ancashensis. Proteins placed by automatic annotation (unreviewed entries).

Member: glycerol-3-phosphate dehydrogenase [NAD(P)(+)] (EC 1.1.1.94); glycerol-3-phosphate dehydrogenase (NAD(+)) (EC 1.1.1.8). Genes: gpsA (PU02_0099, A0A0M4L745)
  sn-glycerol 3-phosphate + NAD(+) = dihydroxyacetone phosphate + NADH + H(+) [RHEA:11092]
  sn-glycerol 3-phosphate + NADP(+) = dihydroxyacetone phosphate + NADPH + H(+) [RHEA:11096]

Pathway: glycerophospholipid metabolism (membrane lipid metabolism) in Bartonella ancashensis.
